Haecon_GEMv07 (haecon-GEM): N-glycan metabolism
Organism: Haemonchus contortus
86 reactions and 53 genes.

1. MAR01532
   dimethylallyl-PP + farnesyl-PP -> PPi + trans,trans,cis-geranyl-geranyl-pp  (cytosol)
   Genes: V3C99_004842
   Evidence: PMID 9741684, 9054372

2. (2E,6E)-farnesyl-diphosphate:isopentenyl-diphosphate cistransferase (adding 10-55 isopentenyl units)
   16 isopentenyl-pPP + trans,trans,cis-geranyl-geranyl-pp -> dehydrodolichol-diphosphate + 16 PPi  (cytosol)
   Genes: V3C99_004124

3. MAR07258
   dehydrodolichol-diphosphate + H2O -> dehydrodolichol-phosphate + H+ + Pi  (cytosol)

4. MAR07259
   dehydrodolichol-phosphate + H2O -> dehydrodolichol + Pi  (cytosol)

5. MAR07260
   dehydrodolichol + H+ + NADPH -> dolichol + NADP+  (cytosol)

6. CTP:dolichol O-phosphotransferase
   CTP + dolichol -> CDP + dolichyl-phosphate + H+  (cytosol)
   Genes: V3C99_002944

7. UDP-N-acetyl-D-glucosamine:dolichyl-phosphate N-acetyl-D-glucosamine phosphotransferase
   dolichyl-phosphate + UDP-N-acetylglucosamine -> N-acetyl-D-glucosaminyldiphosphodolichol + UMP  (cytosol)
   Genes: V3C99_015223

8. MAR07265
   N-acetyl-D-glucosaminyldiphosphodolichol + UDP-N-acetylglucosamine -> H+ + N,N-chitobiosyldiphosphodolichol + UDP  (cytosol)
   Genes: V3C99_016416 or V3C99_016511

9. MAR07266
   GDP-mannose + N,N-chitobiosyldiphosphodolichol -> beta-D-mannosyldiacetylchitobiosyldiphosphodolichol + GDP + H+  (cytosol)
   Genes: V3C99_001773

10. GDPmannose:glycolipid 1,3-alpha-D-mannosyltransferase
   beta-D-mannosyldiacetylchitobiosyldiphosphodolichol + GDP-mannose -> alpha-D-mannosyl-beta-D-mannosyl-diacetylchitobiosyldiphosphodolichol + GDP + H+  (cytosol)
   Genes: V3C99_012156 or V3C99_016053

11. GDP-D-mannose:D-Man-alpha-(1->3)-D-Man-beta-(1->4)-D-GlcNAc-beta-(1->4)-D-GlcNAc-diphosphodolichol alpha-6-mannosyltransferase
   alpha-D-mannosyl-beta-D-mannosyl-diacetylchitobiosyldiphosphodolichol + GDP-mannose -> G00005 + GDP + H+  (cytosol)
   Genes: V3C99_012156 or V3C99_016053

12. GDP-mannose:glycolipid 1,2-alpha-D-mannosyltransferase
   G00005 + GDP-mannose -> G10526 + GDP + H+  (cytosol)
   Genes: V3C99_002548

13. GDP-mannose:glycolipid 1,2-alpha-D-mannosyltransferase
   G10526 + GDP-mannose -> G00006 + GDP + H+  (cytosol)
   Genes: V3C99_002548

14. GDPmannose:dolichyl-phosphate O-beta-D-mannosyltransferase
   dolichyl-phosphate + GDP-mannose -> dolichyl-phosphate-D-mannose + GDP  (cytosol)
   Genes: V3C99_008972 or V3C99_015632

15. UDPglucose:Dolichyl-Phosphate Beta-D-Glucosyltransferase (Liver)
   dolichyl-phosphate + UDP-glucose -> UDP + dolichyl-D-glucosyl-phosphate  (cytosol)
   Genes: V3C99_014324
   Evidence: PMID 8280060

16. Dolichyl Beta-D-Glucosyl Phosphate Flippase (Liver)
   dolichyl-D-glucosyl-phosphate [cytosol] -> dolichyl-D-glucosyl-phosphate [endoplasmic reticulum]
   Evidence: PMID 12137737

17. dolichyl beta-D-glucosyl phosphate:D-Man-alpha-(1->2)-D-Man-alpha-(1->2)-D-Man-alpha-(1->3)-[D-Man-alpha-(1->2)-D-Man-alpha-(1->3)-[D-Man-alpha-(1->2)-D-Man-alpha-(1->6)]-D-Man-alpha-(1->6)]-D-Man-beta-(1->4)-D-GlcNAc-beta-(1->4)-D-GlcNAc-diphosphodolichol alpha-1,3-glucosyltransferase
   dolichyl-D-glucosyl-phosphate + G00007 -> dolichyl-phosphate + G10598 + H+  (endoplasmic reticulum)
   Genes: V3C99_009212

18. MAR07261
   dolichyl-phosphate + H2O -> dolichol + Pi  (endoplasmic reticulum)
   Genes: V3C99_003241

19. Dolichol Diffusion, Human (Uterus)
   dolichol [endoplasmic reticulum] <-> dolichol [cytosol]

20. UDPglucose:dolichyl-phosphate beta-D-glucosyltransferase
   dolichyl-phosphate + UDP-glucose -> dolichyl-D-glucosyl-phosphate + UDP  (endoplasmic reticulum)
   Genes: V3C99_014324

21. dolichyl beta-D-glucosyl phosphate:D-Glc-alpha-(1->3)-D-Man-alpha-(1->2)-D-Man-alpha-(1->2)-D-Man-alpha-(1->3)-[D-Man-alpha-(1->2)-D-Man-alpha-(1->3)-[D-Man-alpha-(1->2)-D-Man-alpha-(1->6)]-D-Man-alpha-(1->6)]-D-Man-beta-(1->4)-D-GlcNAc-beta-(1->4)-D-GlcNAc-diphosphodolichol alpha-1,3-glucosyltransferase
   dolichyl-D-glucosyl-phosphate + G10598 -> dolichyl-phosphate + G10599 + H+  (endoplasmic reticulum)
   Genes: V3C99_013592

22. dolichyl beta-D-glucosyl phosphate:D-Glc-alpha-(1->3)-D-Glc-alpha-(1->3)-D-Man-alpha-(1->2)-D-Man-alpha-(1->2)-D-Man-alpha-(1->3)-[D-Man-alpha-(1->2)-D-Man-alpha-(1->3)-[D-Man-alpha-(1->2)-D-Man-alpha-(1->6)]-D-Man-alpha-(1->6)]-D-Man-beta-(1->4)-D-GlcNAc-beta-(1->4)-D-GlcNAc-diphosphodolichol alpha-1,2-glucosyltransferase
   dolichyl-D-glucosyl-phosphate + G10599 -> (Glc)3 (GlcNAc)2 (Man)9 (PP-Dol)1 + dolichyl-phosphate + H+  (endoplasmic reticulum)
   Genes: V3C99_003241 or V3C99_013592

23. MAR07285
   (Glc)3 (GlcNAc)2 (Man)9 (PP-Dol)1 + [protein]-L-asparagine -> (alpha-D-Glucosyl)3-(alpha-D-mannosyl)8-beta-D-mannosyl-diacetylchitobiosyl-L-asparagine (protein) + dolichyl-diphosphate + H+  (endoplasmic reticulum)
   Genes: ((V3C99_004771 or V3C99_019066) and V3C99_005438 and V3C99_009481 and V3C99_012330) or ((V3C99_004771 or V3C99_019066) and V3C99_001596 and V3C99_002119 and V3C99_005438 and V3C99_009481 and V3C99_012330)

24. MAR07286
   (alpha-D-Glucosyl)3-(alpha-D-mannosyl)8-beta-D-mannosyl-diacetylchitobiosyl-L-asparagine (protein) + H2O -> (alpha-D-Glucosyl)2-(alpha-D-mannosyl)8-beta-D-mannosyl-diacetylchitobiosyl-L-asparagine (protein) + glucose  (endoplasmic reticulum)
   Genes: V3C99_008432

25. MAR08692
   dolichyl-D-glucosyl-phosphate + H2O -> dolichyl-phosphate + glucose + H+  (endoplasmic reticulum)

26. MAR07274
   dolichyl-phosphate-D-mannose + G00006 -> dolichyl-phosphate + G10595 + H+  (endoplasmic reticulum)
   Genes: V3C99_010940

27. MAR07275
   dolichyl-phosphate-D-mannose + G10595 -> dolichyl-phosphate + G10596 + H+  (endoplasmic reticulum)
   Genes: V3C99_008972 or V3C99_011823

28. MAR07276
   dolichyl-phosphate-D-mannose + G10596 -> dolichyl-phosphate + G10597 + H+  (endoplasmic reticulum)
   Genes: V3C99_010940 or V3C99_015632

29. MAR07277
   dolichyl-phosphate-D-mannose + G10597 -> dolichyl-phosphate + G00007 + H+  (endoplasmic reticulum)
   Genes: V3C99_011823

30. MAR07288
   (alpha-D-Glucosyl)-(alpha-D-mannosyl)8-beta-D-mannosyl-diacetylchitobiosyl-L-asparagine (protein) + H2O -> glucosyl-(alpha-D-mannosyl)7-beta-D-mannosyl-diacetylchitobiosyl-L-asparagine, isoform C (protein) + mannose  (endoplasmic reticulum)

31. MAR07291
   glucosyl-(alpha-D-mannosyl)7-beta-D-mannosyl-diacetylchitobiosyl-L-asparagine, isoform C (protein) + H2O -> glucosyl-(alpha-D-mannosyl)6-beta-D-mannosyl-diacetylchitobiosyl-L-asparagine (protein) + mannose  (endoplasmic reticulum)
   Genes: V3C99_003659 or V3C99_015526

32. MAR07289
   (alpha-D-Glucosyl)-(alpha-D-mannosyl)8-beta-D-mannosyl-diacetylchitobiosyl-L-asparagine (protein) + H2O -> glucosyl-(alpha-D-mannosyl)7-beta-D-mannosyl-diacetylchitobiosyl-L-asparagine, isoform B (protein) + mannose  (endoplasmic reticulum)
   Genes: V3C99_003659 or V3C99_015526

33. MAR07292
   glucosyl-(alpha-D-mannosyl)7-beta-D-mannosyl-diacetylchitobiosyl-L-asparagine, isoform B (protein) + H2O -> glucosyl-(alpha-D-mannosyl)6-beta-D-mannosyl-diacetylchitobiosyl-L-asparagine (protein) + mannose  (endoplasmic reticulum)

34. MAR07290
   (alpha-D-Glucosyl)-(alpha-D-mannosyl)8-beta-D-mannosyl-diacetylchitobiosyl-L-asparagine (protein) + H2O -> (alpha-D-mannosyl)8-beta-D-mannosyl-diacetylchitobiosyl-L-asparagine (protein) + glucose  (endoplasmic reticulum)

35. MAR07293
   (alpha-D-mannosyl)8-beta-D-mannosyl-diacetylchitobiosyl-L-asparagine (protein) + H2O -> (alpha-D-mannosyl)7-beta-D-mannosyl-diacetylchitobiosyl-L-asparagine, isoform B (protein) + mannose  (endoplasmic reticulum)
   Genes: V3C99_003659 or V3C99_015526

36. MAR07301
   (alpha-D-Glucosyl)3-(alpha-D-mannosyl)8-beta-D-mannosyl-diacetylchitobiosyl-L-asparagine (protein) + 4 H2O -> (alpha-D-mannosyl)7-beta-D-mannosyl-diacetylchitobiosyl-L-asparagine, isoform A (protein) + 3 glucose + mannose  (Golgi apparatus)

37. MAR07310
   (alpha-D-mannosyl)7-beta-D-mannosyl-diacetylchitobiosyl-L-asparagine, isoform A (protein) + H2O -> (alpha-D-mannosyl)6-beta-D-mannosyl-diacetylchitobiosyl-L-asparagine (protein) (A) + mannose  (Golgi apparatus)
   Genes: V3C99_003659 or V3C99_015526

38. MAR07315
   (alpha-D-mannosyl)6-beta-D-mannosyl-diacetylchitobiosyl-L-asparagine (protein) (A) + H2O -> (alpha-D-mannosyl)5-beta-D-mannosyl-diacetylchitobiosyl-L-asparagine (protein) (C) + mannose  (Golgi apparatus)
   Genes: V3C99_003659 or V3C99_015526

39. MAR07320
   (alpha-D-mannosyl)5-beta-D-mannosyl-diacetylchitobiosyl-L-asparagine (protein) (C) + H2O -> (alpha-D-mannosyl)4-beta-D-mannosyl-diacetylchitobiosyl-L-asparagine (protein) + mannose  (Golgi apparatus)
   Genes: V3C99_003659 or V3C99_015526

40. MAR07323
   (alpha-D-mannosyl)4-beta-D-mannosyl-diacetylchitobiosyl-L-asparagine (protein) + UDP-N-acetylglucosamine -> H+ + nm4masn + UDP  (Golgi apparatus)
   Genes: V3C99_005112

41. MAR07324
   2 H2O + nm4masn -> 2 mannose + nm2masn  (Golgi apparatus)
   Genes: V3C99_000685

42. MAR07325
   nm2masn + UDP-N-acetylglucosamine -> H+ + n2m2masn + UDP  (Golgi apparatus)
   Genes: V3C99_006797

43. MAR07332
   GDP-L-fucose + n2m2masn -> fn2m2masn + GDP + H+  (Golgi apparatus)
   Genes: V3C99_015780

44. MAR07333
   fn2m2masn + 2 UDP-galactose -> 2 H+ + l2fn2m2masn + 2 UDP  (Golgi apparatus)
   Genes: V3C99_016014 or V3C99_016015 or V3C99_016016

45. MAR07313
   (alpha-D-mannosyl)7-beta-D-mannosyl-diacetylchitobiosyl-L-asparagine, isoform A (protein) + H2O -> (alpha-D-mannosyl)6-beta-D-mannosyl-diacetylchitobiosyl-L-asparagine (protein) (C) + mannose  (Golgi apparatus)
   Genes: V3C99_003659 or V3C99_015526

46. MAR07319
   (alpha-D-mannosyl)6-beta-D-mannosyl-diacetylchitobiosyl-L-asparagine (protein) (C) + H2O -> (alpha-D-mannosyl)5-beta-D-mannosyl-diacetylchitobiosyl-L-asparagine (protein) (C) + mannose  (Golgi apparatus)
   Genes: V3C99_003659 or V3C99_015526

47. MAR07302
   (alpha-D-Glucosyl)2-(alpha-D-mannosyl)8-beta-D-mannosyl-diacetylchitobiosyl-L-asparagine (protein) + 3 H2O -> (alpha-D-mannosyl)7-beta-D-mannosyl-diacetylchitobiosyl-L-asparagine, isoform A (protein) + 2 glucose + mannose  (Golgi apparatus)

48. MAR07303
   (alpha-D-Glucosyl)-(alpha-D-mannosyl)8-beta-D-mannosyl-diacetylchitobiosyl-L-asparagine (protein) + 2 H2O -> (alpha-D-mannosyl)7-beta-D-mannosyl-diacetylchitobiosyl-L-asparagine, isoform A (protein) + glucose + mannose  (Golgi apparatus)

49. MAR07304
   glucosyl-(alpha-D-mannosyl)7-beta-D-mannosyl-diacetylchitobiosyl-L-asparagine, isoform C (protein) + 2 H2O -> (alpha-D-mannosyl)6-beta-D-mannosyl-diacetylchitobiosyl-L-asparagine (protein) (C) + glucose + mannose  (Golgi apparatus)

50. MAR07305
   glucosyl-(alpha-D-mannosyl)7-beta-D-mannosyl-diacetylchitobiosyl-L-asparagine, isoform B (protein) + 2 H2O -> (alpha-D-mannosyl)6-beta-D-mannosyl-diacetylchitobiosyl-L-asparagine (protein) (B2) + glucose + mannose  (Golgi apparatus)

51. MAR07317
   (alpha-D-mannosyl)6-beta-D-mannosyl-diacetylchitobiosyl-L-asparagine (protein) (B2) + H2O -> (alpha-D-mannosyl)5-beta-D-mannosyl-diacetylchitobiosyl-L-asparagine (protein) (B1) + mannose  (Golgi apparatus)
   Genes: V3C99_003659 or V3C99_015526

52. MAR07321
   (alpha-D-mannosyl)5-beta-D-mannosyl-diacetylchitobiosyl-L-asparagine (protein) (B1) + H2O -> (alpha-D-mannosyl)4-beta-D-mannosyl-diacetylchitobiosyl-L-asparagine (protein) + mannose  (Golgi apparatus)
   Genes: V3C99_003659 or V3C99_015526

53. MAR07318
   (alpha-D-mannosyl)6-beta-D-mannosyl-diacetylchitobiosyl-L-asparagine (protein) (B2) + H2O -> (alpha-D-mannosyl)5-beta-D-mannosyl-diacetylchitobiosyl-L-asparagine (protein) (B2) + mannose  (Golgi apparatus)
   Genes: V3C99_003659 or V3C99_015526

54. MAR07322
   (alpha-D-mannosyl)5-beta-D-mannosyl-diacetylchitobiosyl-L-asparagine (protein) (B2) + H2O -> (alpha-D-mannosyl)4-beta-D-mannosyl-diacetylchitobiosyl-L-asparagine (protein) + mannose  (Golgi apparatus)
   Genes: V3C99_003659 or V3C99_015526

55. MAR07306
   glucosyl-(alpha-D-mannosyl)6-beta-D-mannosyl-diacetylchitobiosyl-L-asparagine (protein) + 2 H2O -> (alpha-D-mannosyl)5-beta-D-mannosyl-diacetylchitobiosyl-L-asparagine (protein) (B1) + glucose + mannose  (Golgi apparatus)

56. MAR07308
   (alpha-D-mannosyl)8-beta-D-mannosyl-diacetylchitobiosyl-L-asparagine (protein) + H2O -> (alpha-D-mannosyl)7-beta-D-mannosyl-diacetylchitobiosyl-L-asparagine, isoform A (protein) + mannose  (Golgi apparatus)
   Genes: V3C99_003659 or V3C99_015526

57. MAR07309
   (alpha-D-mannosyl)8-beta-D-mannosyl-diacetylchitobiosyl-L-asparagine (protein) + H2O -> (alpha-D-mannosyl)7-beta-D-mannosyl-diacetylchitobiosyl-L-asparagine, isoform C (protein) + mannose  (Golgi apparatus)
   Genes: V3C99_003659 or V3C99_015526

58. MAR07314
   (alpha-D-mannosyl)7-beta-D-mannosyl-diacetylchitobiosyl-L-asparagine, isoform C (protein) + H2O -> (alpha-D-mannosyl)6-beta-D-mannosyl-diacetylchitobiosyl-L-asparagine (protein) (C) + mannose  (Golgi apparatus)
   Genes: V3C99_003659 or V3C99_015526

59. MAR07311
   (alpha-D-mannosyl)7-beta-D-mannosyl-diacetylchitobiosyl-L-asparagine, isoform B (protein) + H2O -> (alpha-D-mannosyl)6-beta-D-mannosyl-diacetylchitobiosyl-L-asparagine (protein) (B1) + mannose  (Golgi apparatus)
   Genes: V3C99_003659 or V3C99_015526

60. MAR07316
   (alpha-D-mannosyl)6-beta-D-mannosyl-diacetylchitobiosyl-L-asparagine (protein) (B1) + H2O -> (alpha-D-mannosyl)5-beta-D-mannosyl-diacetylchitobiosyl-L-asparagine (protein) (B1) + mannose  (Golgi apparatus)
   Genes: V3C99_003659 or V3C99_015526

61. MAR07312
   (alpha-D-mannosyl)7-beta-D-mannosyl-diacetylchitobiosyl-L-asparagine, isoform B (protein) + H2O -> (alpha-D-mannosyl)6-beta-D-mannosyl-diacetylchitobiosyl-L-asparagine (protein) (B2) + mannose  (Golgi apparatus)
   Genes: V3C99_003659 or V3C99_015526

62. MAR07328
   G00020 + UDP-N-acetylglucosamine -> G00021 + H+ + UDP  (Golgi apparatus)
   Genes: V3C99_005916

63. MAR07580
   H2O + PA6 -> 6-deoxy-L-galactose + de-Fuc form of PA6  (extracellular)
   Genes: V3C99_017557

64. MAR07582
   H2O + PA6 -> 6-deoxy-L-galactose + de-Fuc form of PA6  (lysosome)
   Genes: V3C99_017557

65. MAR07574
   de-Fuc form of PA6 + H2O -> [protein]-L-asparagine + de-Fuc form of PA6 (wo peptide linkage)  (lysosome)
   Genes: V3C99_005617

66. MAR07575
   de-Fuc form of PA6 (wo peptide linkage) + H2O -> de-Fuc, GlcNAc removed PA6 (wo peptide linkage) + N-acetylglucosamine  (lysosome)
   Genes: V3C99_002729

67. MAR07576
   de-Fuc, GlcNAc removed PA6 (wo peptide linkage) + 2 H2O -> l2n2m2mn + 2 N-acetylneuraminate  (lysosome)
   Genes: V3C99_011654 or V3C99_011661 or V3C99_011669 or V3C99_016630

68. MAR07577
   2 H2O + l2n2m2mn -> 2 galactose + n2m2mn  (lysosome)
   Genes: (V3C99_011654 or V3C99_011661 or V3C99_011669) and (V3C99_011419 or V3C99_014604 or V3C99_014609) and V3C99_016630

69. MAR07578
   2 H2O + n2m2mn -> (alpha-D-mannosyl)2-beta-D-mannosyl-N-acetylglucosamine + 2 N-acetylglucosamine  (lysosome)
   Genes: V3C99_002335 or V3C99_014236 or V3C99_014237 or V3C99_016309

70. MAR07428
   (alpha-D-mannosyl)2-beta-D-mannosyl-N-acetylglucosamine + 2 H2O -> beta-1,4-mannose-N-acetylglucosamine + 2 mannose  (lysosome)
   Genes: V3C99_008494

71. MAR07429
   beta-1,4-mannose-N-acetylglucosamine + H2O -> mannose + N-acetylglucosamine  (lysosome)
   Genes: V3C99_001632

72. MAR07585
   H2O + n2m2nmasn -> [protein]-L-asparagine + n2m2nm  (lysosome)
   Genes: V3C99_005617

73. MAR07586
   H2O + n2m2nm -> n2m2nmn + N-acetylglucosamine  (lysosome)
   Genes: V3C99_002729

74. MAR07587
   3 H2O + n2m2nmn -> (alpha-D-mannosyl)2-beta-D-mannosyl-N-acetylglucosamine + 3 N-acetylglucosamine  (lysosome)
   Genes: V3C99_002335 or V3C99_014236 or V3C99_014237 or V3C99_016309

75. MAR08694
   n3m2masn + UDP-N-acetylglucosamine -> H+ + n4m2masn + UDP  (Golgi apparatus)
   Genes: V3C99_005916

76. MAR08695
   n4m2masn + UDP-N-acetylglucosamine -> H+ + n5m2masn + UDP  (Golgi apparatus)

77. Endo-Beta-N-Acetylglucosaminidase
   H2O + de-Fuc form of PA6 (wo peptide linkage) -> N-acetylglucosamine + de-Fuc, GlcNAc removed PA6 (wo peptide linkage)  (cytosol)
   Genes: V3C99_002729
   Evidence: PMID 12114544

78. Endo-Beta-N-Acetylglucosaminidase
   H2O + n2m2nm -> N-acetylglucosamine + n2m2nmn  (cytosol)
   Genes: V3C99_002729
   Evidence: PMID 12114544

79. Endomannosidase (Glc1Man-Producing), Golgi Apparatus
   (alpha-D-Glucosyl)-(alpha-D-mannosyl)8-beta-D-mannosyl-diacetylchitobiosyl-L-asparagine (protein) + H2O -> (alpha-D-mannosyl)7-beta-D-mannosyl-diacetylchitobiosyl-L-asparagine, isoform A (protein) + Glucose-1,3-Mannose Oligosaccharide  (Golgi apparatus)
   Evidence: PMID 11007802, 12770767

80. Endomannosidase (Glc2Man-Producing), Golgi Apparatus
   (alpha-D-Glucosyl)2-(alpha-D-mannosyl)8-beta-D-mannosyl-diacetylchitobiosyl-L-asparagine (protein) + H2O -> (alpha-D-mannosyl)7-beta-D-mannosyl-diacetylchitobiosyl-L-asparagine, isoform A (protein) + (2)[Glucose-1,3]-Mannose Oligosaccharide  (Golgi apparatus)
   Evidence: PMID 11007802, 12770767

81. Endomannosidase (Glc3Man-Producing), Golgi Apparatus
   (alpha-D-Glucosyl)3-(alpha-D-mannosyl)8-beta-D-mannosyl-diacetylchitobiosyl-L-asparagine (protein) + H2O -> (alpha-D-mannosyl)7-beta-D-mannosyl-diacetylchitobiosyl-L-asparagine, isoform A (protein) + Glucose-1,2-(2)[Glucose-1,3]-Mannose Oligosaccharide  (Golgi apparatus)
   Evidence: PMID 11007802, 12770767

82. Endomannosidase (M6Masnc-Producing), Golgi Apparatus
   glucosyl-(alpha-D-mannosyl)7-beta-D-mannosyl-diacetylchitobiosyl-L-asparagine, isoform C (protein) + H2O -> (alpha-D-mannosyl)6-beta-D-mannosyl-diacetylchitobiosyl-L-asparagine (protein) (C) + Glucose-1,3-Mannose Oligosaccharide  (Golgi apparatus)
   Evidence: PMID 11007802

83. Endomannosidase (M6Masnb2-Producing), Golgi Apparatus
   glucosyl-(alpha-D-mannosyl)7-beta-D-mannosyl-diacetylchitobiosyl-L-asparagine, isoform B (protein) + H2O -> (alpha-D-mannosyl)6-beta-D-mannosyl-diacetylchitobiosyl-L-asparagine (protein) (B2) + Glucose-1,3-Mannose Oligosaccharide  (Golgi apparatus)

84. Endomannosidase (M5Masnb1-Producing), Golgi Apparatus
   glucosyl-(alpha-D-mannosyl)6-beta-D-mannosyl-diacetylchitobiosyl-L-asparagine (protein) + H2O -> (alpha-D-mannosyl)5-beta-D-mannosyl-diacetylchitobiosyl-L-asparagine (protein) (B1) + Glucose-1,3-Mannose Oligosaccharide  (Golgi apparatus)

85. Farnesyltranstransferase (Trans, Trans, Cis-Geranylgeranyl Diphosphate-Generating)
   farnesyl-PP + isopentenyl-pPP -> PPi + trans,trans,cis-geranyl-geranyl-pp  (cytosol)

86. MAR15036
   2-2-N-linked-Glycan + GDP-L-fucose -> H+ + N4-N-ACETYL-BETA-D-GLUCOSAMINYL-F + GDP  (endoplasmic reticulum)
   Genes: V3C99_010696
   Evidence: PMID 15364955

Genes: V3C99_004842, V3C99_004124, V3C99_003241, V3C99_002944, V3C99_015223, V3C99_016416, V3C99_016511, V3C99_001773, V3C99_012156, V3C99_016053, V3C99_002548, V3C99_008972, V3C99_015632, V3C99_010940, V3C99_011823, V3C99_014324, V3C99_009212, V3C99_013592, V3C99_004771, V3C99_019066, V3C99_005438, V3C99_009481, V3C99_012330, V3C99_001596, V3C99_002119, V3C99_008432, V3C99_003659, V3C99_015526, V3C99_005112, V3C99_000685, V3C99_006797, V3C99_005916, V3C99_015780, V3C99_016014, V3C99_016015, V3C99_016016, V3C99_008494, V3C99_001632, V3C99_005617, V3C99_002729, V3C99_011654, V3C99_011661, V3C99_011669, V3C99_016630, V3C99_011419, V3C99_014604, V3C99_014609, V3C99_002335, V3C99_014236, V3C99_014237, V3C99_016309, V3C99_017557, V3C99_010696